7-cyano-7-deazaguanine biosynthesis in Kushneria sinocarnis

Class: Purine metabolism. Proteins placed by automatic annotation (unreviewed entries).

Member: 6-carboxytetrahydropterin synthase (EC 4.1.2.50). Genes: C7446_2128 (A0A420WV58), C7446_1224 (A0A420WYR9)
  7,8-dihydroneopterin 3'-triphosphate + H2O = 6-carboxy-5,6,7,8-tetrahydropterin + triphosphate + acetaldehyde + 2 H(+) [RHEA:27966]
Member: 7-carboxy-7-deazaguanine synthase (EC 4.3.99.3). Genes: queE (C7446_1223, A0A420WYH6)
  6-carboxy-5,6,7,8-tetrahydropterin + H(+) = 7-carboxy-7-carbaguanine + NH4(+) [RHEA:27974]
Member: 7-cyano-7-deazaguanine synthase (EC 6.3.4.20). Genes: queC (C7446_1222, A0A420WYM1)
  7-carboxy-7-carbaguanine + NH4(+) + 2 ATP = 7-cyano-7-carbaguanine + 2 AMP + 2 diphosphate + 2 H(+) [RHEA:27982]
